Fatty acids biosynthesis in Subtercola endophyticus AK-R2A1-2

Genome GCF_021044565.1 (Actinomycetota); 9 of 15 orthologous groups present.

- FabD, Malonyl CoA-acyl carrier protein transacylase (COG0331; EC 2.3.1.39): LQ955_RS05235 (WP_231027139.1, 304 aa)
  holo-[ACP] + malonyl-CoA = malonyl-[ACP] + CoA
- FabH, 3-oxoacyl-[acyl-carrier-protein] synthase III (COG0332; EC 2.3.1.41;EC 2.3.1.180): LQ955_RS04745 (WP_231027058.1, 346 aa), LQ955_RS05230 (WP_231027138.1, 334 aa)
  a fatty acyl-[ACP] + malonyl-[ACP] + H(+) = a 3-oxoacyl-[ACP] + holo-[ACP] + CO2; malonyl-[ACP] + acetyl-CoA + H(+) = 3-oxobutanoyl-[ACP] + CO2 + CoA
- FabG, 3-oxoacyl-[acyl-carrier-protein] reductase (COG1028; EC 1.1.1.100): LQ955_RS00395 (WP_231026288.1, 272 aa), LQ955_RS02325 (WP_231026632.1, 263 aa), LQ955_RS02355 (WP_231026637.1, 288 aa), LQ955_RS02370 (WP_231026640.1, 248 aa), LQ955_RS03160 (WP_231026784.1, 252 aa), LQ955_RS03300 (WP_231026811.1, 255 aa), LQ955_RS04400 (WP_231026998.1, 275 aa), LQ955_RS05305 (WP_231027151.1, 249 aa), LQ955_RS05315 (WP_231027153.1, 251 aa), LQ955_RS06320 (WP_231027333.1, 236 aa), LQ955_RS06505 (WP_231027363.1, 254 aa), LQ955_RS06645 (WP_231028074.1, 244 aa), LQ955_RS06695 (WP_231027399.1, 271 aa), LQ955_RS06790 (WP_231027416.1, 266 aa), LQ955_RS07310 (WP_231027510.1, 283 aa), LQ955_RS07965 (WP_231027635.1, 280 aa), LQ955_RS08640 (WP_231027754.1, 503 aa), LQ955_RS08830 (WP_231027792.1, 101 aa), LQ955_RS09330 (WP_231027881.1, 221 aa), LQ955_RS09965 (WP_231027994.1, 253 aa), LQ955_RS10310 (WP_231024457.1, 279 aa), LQ955_RS10420 (WP_231024478.1, 283 aa), LQ955_RS10570 (WP_231024506.1, 250 aa), LQ955_RS10600 (WP_231024512.1, 296 aa), LQ955_RS10890 (WP_231024569.1, 277 aa), LQ955_RS10895 (WP_231024570.1, 277 aa), LQ955_RS10900 (WP_231024571.1, 277 aa), LQ955_RS13855 (WP_231025090.1, 268 aa), LQ955_RS13900 (WP_231025099.1, 288 aa), LQ955_RS13960 (WP_231025109.1, 257 aa), LQ955_RS13995 (WP_231025116.1, 253 aa), LQ955_RS14000 (WP_231025117.1, 270 aa), LQ955_RS14075 (WP_231025131.1, 301 aa), LQ955_RS14120 (WP_231025140.1, 249 aa), LQ955_RS14140 (WP_231025144.1, 252 aa), LQ955_RS14185 (WP_231025153.1, 260 aa), LQ955_RS14195 (WP_231025155.1, 262 aa), LQ955_RS14345 (WP_231025185.1, 250 aa), LQ955_RS14395 (WP_231025191.1, 251 aa), LQ955_RS14820 (WP_231025271.1, 116 aa), LQ955_RS15070 (WP_231025317.1, 254 aa), LQ955_RS15100 (WP_231025323.1, 273 aa), LQ955_RS16370 (WP_231025547.1, 296 aa), LQ955_RS16420 (WP_231025557.1, 678 aa), LQ955_RS17260 (WP_231025713.1, 263 aa), LQ955_RS17375 (WP_231025734.1, 277 aa), LQ955_RS17465 (WP_231025752.1, 278 aa), LQ955_RS17605 (WP_231025779.1, 264 aa), LQ955_RS17935 (WP_231025843.1, 255 aa), LQ955_RS19720 (WP_231026162.1, 261 aa)
  a (3R)-hydroxyacyl-[ACP] + NADP(+) = a 3-oxoacyl-[ACP] + NADPH + H(+)
- FabB, 3-oxoacyl-[acyl-carrier-protein] synthase (COG0304; EC 2.3.1.41): LQ955_RS05220 (WP_231027136.1, 411 aa), LQ955_RS19770 (WP_231026172.1, 413 aa)
  a fatty acyl-[ACP] + malonyl-[ACP] + H(+) = a 3-oxoacyl-[ACP] + holo-[ACP] + CO2
- PaaJ, Acetyl-CoA acetyltransferase (COG0183; EC 2.3.1.9): LQ955_RS05620 (WP_231027207.1, 403 aa), LQ955_RS10670 (WP_231024525.1, 397 aa), LQ955_RS14055 (WP_231025127.1, 398 aa), LQ955_RS14125 (WP_231025141.1, 398 aa), LQ955_RS14945 (WP_231025294.1, 390 aa), LQ955_RS15065 (WP_231025316.1, 398 aa), LQ955_RS16890 (WP_231025641.1, 391 aa)
  2 acetyl-CoA = acetoacetyl-CoA + CoA
- FadB, 3-hydroxyacyl-CoA dehydrogenase (COG1250; EC 1.1.1.35): LQ955_RS05615 (WP_231027206.1, 711 aa), LQ955_RS10660 (WP_231024523.1, 678 aa), LQ955_RS19985 (WP_231026213.1, 286 aa)
  a (3S)-3-hydroxyacyl-CoA + NAD(+) = a 3-oxoacyl-CoA + NADH + H(+)
- CaiD, Enoyl-CoA hydratase/carnithine racemase (COG1024; EC 4.2.1.17;EC 4.2.1.149): LQ955_RS04415 (WP_231027000.1, 277 aa), LQ955_RS05615 (WP_231027206.1, 711 aa), LQ955_RS10660 (WP_231024523.1, 678 aa), LQ955_RS13905 (WP_231025100.1, 246 aa), LQ955_RS14030 (WP_231025122.1, 258 aa), LQ955_RS14040 (WP_231025124.1, 352 aa), LQ955_RS14060 (WP_231025128.1, 268 aa), LQ955_RS14145 (WP_231025145.1, 262 aa), LQ955_RS14220 (WP_231025160.1, 261 aa), LQ955_RS15060 (WP_231025315.1, 270 aa), LQ955_RS15120 (WP_231025327.1, 285 aa), LQ955_RS15125 (WP_231025328.1, 236 aa), LQ955_RS15130 (WP_231025329.1, 322 aa), LQ955_RS15210 (WP_231025345.1, 226 aa)
  (1) a 4-saturated-(3S)-3-hydroxyacyl-CoA = a (3E)-enoyl-CoA + H2O. (2) a (3S)-3-hydroxyacyl-CoA = a (2E)-enoyl-CoA + H2O; (R)-carnitinyl-CoA = crotonobetainyl-CoA + H2O
- CaiA, Acyl-CoA dehydrogenase (COG1960; EC 1.3.99.-): LQ955_RS00700 (WP_231026334.1, 400 aa), LQ955_RS02735 (WP_231026708.1, 390 aa), LQ955_RS06765 (WP_231027412.1, 423 aa), LQ955_RS07315 (WP_231027511.1, 384 aa), LQ955_RS10295 (WP_231024454.1, 543 aa), LQ955_RS10665 (WP_231024524.1, 416 aa), LQ955_RS11810 (WP_231024734.1, 402 aa), LQ955_RS13870 (WP_231025093.1, 387 aa), LQ955_RS14045 (WP_231025125.1, 380 aa), LQ955_RS14095 (WP_231025135.1, 393 aa), LQ955_RS14110 (WP_231025138.1, 351 aa), LQ955_RS14115 (WP_231025139.1, 388 aa), LQ955_RS14190 (WP_231025154.1, 384 aa), LQ955_RS14860 (WP_231025279.1, 419 aa), LQ955_RS17410 (WP_231025741.1, 395 aa), LQ955_RS18595 (WP_231025964.1, 716 aa), LQ955_RS19980 (WP_231026212.1, 390 aa)
- AcpP, Acyl carrier protein (COG0236): LQ955_RS05225 (WP_231027137.1, 82 aa)
Not found in this genome: AccA (COG0825), AccB (COG0511), AccC (COG0439), AccD (COG0777), FabA (COG0764), FabI (COG0623)
